# alpha-Linolenic acid metabolism - Antarcticibacterium flavum
KEGG pathway afla00592
Organism: Antarcticibacterium flavum (Prokaryotes > Bacteria > Bacteroidota > Antarcticibacterium)
Genes are placed on KEGG's reference pathway by orthology. The organism may not use every step.
Class: Metabolism > Lipid metabolism

Reactions
* 3-Oxo-OPC8-CoA => OPC6-CoA. OPC6-CoA + Acetyl-CoA <=> CoA + 3-Oxo-OPC8-CoA (R07891, EC 2.3.1.16). Catalysed by acetyl-CoA acyltransferase: FHG64_03560.
* 3-Oxo-OPC6-CoA => OPC4-CoA. OPC4-CoA + Acetyl-CoA <=> CoA + 3-Oxo-OPC6-CoA (R07895, EC 2.3.1.16). Catalysed by acetyl-CoA acyltransferase: FHG64_03560.
* 3-Oxo-OPC4-CoA => (+)-7-Isojasmonic acid CoA. (+)-7-Isojasmonic acid CoA + Acetyl-CoA <=> CoA + 3-Oxo-OPC4-CoA (R07899, EC 2.3.1.16). Catalysed by acetyl-CoA acyltransferase: FHG64_03560.
